Secondary metabolism > terpenoids > mevalonate pathway > 3-hydroxy-3-methylglutaryl-CoA synthase
Anthoceros agrestis, MapMan bin assignment (PLAZA 5.0)

Identifier: 9.1.1.2
Parent bin: Secondary metabolism > terpenoids > mevalonate pathway

Genes assigned to this bin (2):
- AagrBONN_evm.TU.Sc2ySwM_117.4083
- AagrBONN_evm.TU.Sc2ySwM_344.2632
